L-tryptophan degradation via kynurenine pathway in Thrips palmi

Class: Amino-acid degradation. Proteins placed by automatic annotation (unreviewed entries).

Sub-pathway: L-kynurenine from L-tryptophan
Step 1 of 2: tryptophan 2,3-dioxygenase (EC 1.13.11.11). Genes: LOC117650508 (A0A6P8ZXQ9)
  L-tryptophan + O2 = N-formyl-L-kynurenine [RHEA:24536]
